Limonene and pinene degradation in Haliangium ochraceum (strain DSM 14365 / JCM 11303 / SMP-2)
Subsystem of Path2Models BMID000000140992, a genome-scale metabolic model of Haliangium ochraceum (strain DSM 14365 / JCM 11303 / SMP-2). It holds 4 reactions and 5 genes.
The model assigns no subsystems; reactions are grouped by the KEGG pathway of their KEGG reaction, so a group may be only a fragment of its pathway. Arrows are two-way because the pipeline did not curate directions.

1. alpha-Pinene dehydrogenase, EC 1.14.-.-
   H2O + Myrtenol + an oxidized electron acceptor ⇌ AH2 + dioxygen + alpha-pinene  (intracellular)
   Genes: Hoch_2513

2. alpha-Pinene monooxygenase, EC 1.14.-.-
   H2O + pinocarveol ⇌ 2 H(+) + dioxygen + alpha-pinene + 2 e(-)  (intracellular)
   Genes: Hoch_2513

3. trans-2-Methyl-5-isopropylhexa-2,5-dienoyl-CoA hydro-lyase, EC 4.2.1.17
   3-Hydroxy-2,6-dimethyl-5-methylene-heptanoyl-CoA ⇌ trans-2-Methyl-5-isopropylhexa-2,5-dienoyl-CoA + H2O  (intracellular)
   Genes: Hoch_0473 or Hoch_1658 or Hoch_1660 or Hoch_3456

4. cis-2-Methyl-5-isopropylhexa-2,5-dienoyl-CoA hydro-lyase, EC 4.2.1.17
   3-Hydroxy-2,6-dimethyl-5-methylene-heptanoyl-CoA ⇌ cis-2-Methyl-5-isopropylhexa-2,5-dienoyl-CoA + H2O  (intracellular)
   Genes: Hoch_0473 or Hoch_1658 or Hoch_1660 or Hoch_3456